Spermidine biosynthesis in Buchnera aphidicola (Brachycaudus cardui)

Class: Amine and polyamine biosynthesis. Proteins placed by automatic annotation (unreviewed entries).

Sub-pathway: spermidine from putrescine
Step 1 of 1: spermidine synthase (EC 2.5.1.16). Genes: speE (D9V67_01070, A0A4D6XWX8)
  S-adenosyl 3-(methylsulfanyl)propylamine + putrescine = S-methyl-5'-thioadenosine + spermidine + H(+) [RHEA:12721]
